lipid metabolism > ''exotics'' (steroids, squalene etc) > 3-beta hydroxysteroid dehydrogenase/isomerase
Physcomitrium patens, MapMan bin assignment (MapMan 3, cosmoss V1.6)

Identifier: 11.8.4
Parent bin: lipid metabolism > ''exotics'' (steroids, squalene etc)

Genes assigned to this bin (2):
- Pp1s118_123V6.1
- Pp1s236_48V6.1
